Organism: Sulfurovum riftiae. Proteins placed by automatic annotation (unreviewed entries).

Other members. Genes: AS592_05060 (A0A151CEN9)

Pathway: tetrahydrofolate biosynthesis (cofactor biosynthesis) in Sulfurovum riftiae.
